# Starch and sucrose metabolism - Paraburkholderia caledonica
KEGG pathway pcj00500
Organism: Paraburkholderia caledonica (Prokaryotes > Bacteria > Betaproteobacteria > Paraburkholderia)
Genes are placed on KEGG's reference pathway by orthology. The organism may not use every step.
Only part of this genome's gene assignments is listed here.
Class: Metabolism > Carbohydrate metabolism

[Trehalose biosynthesis, D-glucose-1P => trehalose (module M00565, complete in this genome)]
Step 1: D-Glucose 1-phosphate => ADP-glucose. ATP + D-Glucose 1-phosphate <=> Diphosphate + ADP-glucose (R00948, EC 2.7.7.27). Catalysed by glucose-1-phosphate adenylyltransferase: glgC (CUJ87_10090).
Step 2: ADP-glucose => Amylose. ADP-glucose + Amylose <=> ADP + Amylose (R02421, EC 2.4.1.21). Catalysed by starch synthase: CUJ87_21830.
Step 3: Amylose => Starch. Reaction R02110.
Step 4: Starch => Maltodextrin. Starch + n H2O <=> (n+1) Maltodextrin (R11261, EC 3.2.1.68). Catalysed by isoamylase: glgX (CUJ87_21685), CUJ87_26615.
Step 5: Maltodextrin <=> 1-alpha-D-[(1->4)-alpha-D-Glucosyl](n-1)-alpha-D-glucopyranoside (R01824, EC 5.4.99.15). Catalysed by (1->4)-alpha-D-glucan 1-alpha-D-glucosylmutase: treY (CUJ87_27060).
Step 6: 1-alpha-D-[(1->4)-alpha-D-Glucosyl](n-1)-alpha-D-glucopyranoside => alpha,alpha-Trehalose. 1-alpha-D-[(1->4)-alpha-D-Glucosyl](n-1)-alpha-D-glucopyranoside + H2O <=> alpha,alpha-Trehalose + Maltodextrin (R11256, EC 3.2.1.141). Catalysed by maltooligosyltrehalose trehalohydrolase: treZ (CUJ87_27050).

[Further reactions]
D-Glucose 1-phosphate => UDP-glucose. UTP + D-Glucose 1-phosphate <=> Diphosphate + UDP-glucose (R00289, EC 2.7.7.9). Catalysed by UTP--glucose-1-phosphate uridylyltransferase: galU (CUJ87_08045), galU (CUJ87_11870).
Starch => D-Glucose 1-phosphate. Starch + Orthophosphate <=> Amylose + D-Glucose 1-phosphate (R02111, EC 2.4.1.1). Catalysed by glycogen phosphorylase: CUJ87_26620; 4-alpha-glucanotransferase: malQ (CUJ87_27055).
D-Glucose => D-Glucose 6-phosphate. ATP + D-Glucose <=> ADP + D-Glucose 6-phosphate (R00299, EC 2.7.1.2). Catalysed by glucokinase: CUJ87_04100.
UDP-glucose + D-Glucose 6-phosphate => alpha,alpha'-Trehalose 6-phosphate. UDP-glucose + alpha-D-Glucose 6-phosphate <=> UDP + alpha,alpha'-Trehalose 6-phosphate (R02737, EC 2.4.1.15). Catalysed by trehalose 6-phosphate synthase: otsA (CUJ87_04520), otsA (CUJ87_07915), otsA (CUJ87_12255).
alpha,alpha'-Trehalose 6-phosphate => alpha,alpha-Trehalose. alpha,alpha'-Trehalose 6-phosphate + H2O <=> alpha,alpha-Trehalose + Orthophosphate (R02778, EC 3.1.3.12). Catalysed by trehalose 6-phosphate phosphatase: otsB (CUJ87_12260).
alpha-Maltose 1-phosphate => Amylose. alpha-Maltose 1-phosphate + Amylose(n) <=> Orthophosphate + Amylose(n+2) (R09994, EC 2.4.99.16). Catalysed by starch synthase (maltosyl-transferring): CUJ87_27030.
Maltose => D-Glucose + Amylose. Amylose + n D-Glucose <=> n Maltose (R05196, EC 2.4.1.25). Catalysed by 4-alpha-glucanotransferase: malQ.

[Modules complete in this genome]
Trehalose biosynthesis, D-glucose-1P => trehalose (M00565)
Glycogen biosynthesis, glucose-1P => glycogen/starch (M00854)
